Threonine biosynthesis in Ferrigenium kumadai An22

Genome GCF_018324385.1 (Betaproteobacteria); 2 of 3 orthologous groups present.

- SrkA, Homoserine kinase (COG2334; EC 2.7.1.39): FGKAn22_RS09910 (WP_212785484.1, 337 aa), FGKAn22_RS11660 (WP_212785801.1, 313 aa)
- ThrC, Threonine synthase (COG0498; EC 4.2.3.1): FGKAn22_RS03050 (WP_212786514.1, 477 aa)
Not found in this genome: ThrB (COG0083)
